DTDP-L-rhamnose biosynthesis in Solilutibacter silvestris

Class: Carbohydrate biosynthesis. Proteins placed by automatic annotation (unreviewed entries).

Member: dTDP-4-dehydrorhamnose 3,5-epimerase (EC 5.1.3.13). Genes: Lysil_0854 (A0A2K1Q2G1), Lysil_0937 (A0A2K1Q2N2)
  dTDP-4-dehydro-6-deoxy-alpha-D-glucose = dTDP-4-dehydro-beta-L-rhamnose [RHEA:16969]
Member: dTDP-4-dehydrorhamnose reductase (EC 1.1.1.133). Genes: Lysil_0855 (A0A2K1Q2F7)
  dTDP-beta-L-rhamnose + NADP(+) = dTDP-4-dehydro-beta-L-rhamnose + NADPH + H(+) [RHEA:21796]
